heme b biosynthesis I (aerobic)

Organism: Salvia miltiorrhiza Bunge
Source: RedsageCyc enzyme list, placed on PMN pathways by enzyme name (computationally predicted pathway/genome database)

Identifier: HEME-BIOSYNTHESIS-II
Pathway class: Heme b Biosynthesis
Part of: superpathay of heme b biosynthesis from glutamate
Linked pathways: heme b -> protoheme + (2E,6E)-farnesyl diphosphate + H2O => ferroheme o + diphosphate; uroporphyrinogen-III -> tetrapyrrole biosynthesis I (from glutamate)
Evidence in the reference record: experimental

Summary (from the reference record of this pathway):
General background: Heme (protoheme, heme b) is an iron-containing prosthetic group found in many essential proteins including cytochromes and heme-containing globins. It is a porphyrin member of the cyclic tetrapyrroles. It is biosynthesized as protoheme, but different derivatives of protoheme can be formed that differ in modifications to the porphyrin ring, including how it is bound to the protein, such as for instance in heme o or heme d. The protoheme biosynthetic pathway shown here for plants is generally found in archae and some bacteria (including ECOLI) [PMID 13680202] [PMID 12177321] [PMID 16093570]. In all these organisms the tetrapyrrole biosynthesis pathway starts with glutamate (see tetrapyrrole biosynthesis I (from glutamate)). Plants biosynthesize heme and compounds derived from heme via glutamate for various biological functions such as photosynthetic and respiratory cytochromes (energy transduction), oxidases (catalase, peroxidase) employed for scavenging reactive oxygen species (ROS), hemoglobin including leghemoglobin (oxygen homeostasis) and cytochrome P450 for the production of specialized (secondary) metabolites [PMID 17416636]. There is a similar pathway for the biosynthesis of heme in E.coli and several other species of bacteria. However, it includes an enzyme, anaerobic coproporphyrinogen III oxidase (EC 1.3.99.22), that can catalyze the transition from coproporphyrinogen III to protoporphyrinogen IX without the need for molecular oxygen. This enzyme is found in many bacteria, but does not appear to be present in archaea or eukarya (the only reference for the enzyme in a eukaryote is in the organism Tetrahymena thermophila, but this finding is based on sequence analysis alone, and has not been verified biochemically) [PMID 12114526]. About the pathway: There are several branchpoints along the way from glutamate to heme that give rise to various other essential, structural related compounds of heme. One branch point at uroporphyrinogen-III leads to biosynthesis of siroheme (see siroheme biosynthesis), a heme-like prosthetic group that is found in only two but indispensable plant enzymes, sulfite and nitrite reductases [PMID 9006913]. A second branch point at protoporphyrin IX leads to biosynthesis of chlorophyll in plants (see 3,8-divinyl-chlorophyllide a biosynthesis I (aerobic, light-dependent)) and bacteriochlorophyll in photosynthetic bacteria. Two enzymes at that branchpoint, i.e. ferrochelatase [PMID 17416636] and Mg-chelatase decide whether protoporphyrin IX is channeled towards Mg-containing chlorophyllides or Fe-containing hemes. The two ferrochelatases (FC1 and FC2) found in Arabidopsis thaliana have been identified and characterized. The difference in expression pattern and localization between the two ferrochelatases has been interpreted as a division of the corresponding function. FC1 has been shown to be co-expressed with the entry enzyme of the tetrapyrrole biosynthesis I (from glutamate), i.e. glutamyl-tRNA reductase (HEMA2) and is involved under normal conditions in heme biosynthesis in non-photosynthetic tissues. However, under oxidative stress, FC1 together with HEMA2 is induced in photosynthetic tissues and contributes to heme supply for defensive hemoproteins such as cytochrome P450's. The other cooperative pair, i.e. FC2 and HEMA1 is involved under normal conditions in heme biosynthesis in photosynthetic tissues [PMID 17416636]. Two more enzymes involved in the heme biosynthesis have been characterized in Arabidopsis thaliana so far. Coproporphyrinogen III oxidase, which forms protoporphyrinogen IX by oxidative decarboxylation and protoporphyrinogen oxidase generating protoporphyrin IX the aforementioned branchpoint compound of the pathway [PMID 8982084].

Reaction steps:
1. uroporphyrinogen-III + 4 H+ => coproporphyrinogen III + 4 CO2 (EC 4.1.1.37; UROGENDECARBOX-RXN)
   enzyme: uroporphyrinogen decarboxylase, encoded by SMIL_00007620, SMIL_00016677
2. coproporphyrinogen III + dioxygen + 2 H+ => protoporphyrinogen IX + 2 CO2 + 2 H2O (EC 1.3.3.3; RXN0-1461)
   enzyme: coproporphyrinogen III oxidase, encoded by SMIL_00014145
3. protoporphyrinogen IX + 3 dioxygen => protoporphyrin IX + 3 hydrogen peroxide (EC 1.3.3.4; PROTOPORGENOXI-RXN)
   enzyme: protoporphyrinogen oxidase, encoded by SMIL_00016537, SMIL_00002283, SMIL_00029443, SMIL_00016594
4. protoporphyrin IX + Fe2+ => protoheme + 2 H+ (EC 4.98.1.1; PROTOHEMEFERROCHELAT-RXN; location: periplasm (sensu Gram-negative Bacteria), cytosol)
   enzyme: ferrochelatase, encoded by SMIL_00026270, SMIL_00023972, SMIL_00022809

Genes (10): SMIL_00007620, SMIL_00016677, SMIL_00014145, SMIL_00016537, SMIL_00002283, SMIL_00029443, SMIL_00016594, SMIL_00026270, SMIL_00023972, SMIL_00022809
